Insulin secretion - Tachyglossus aculeatus (Australian echidna)
KEGG pathway tacu04911
Organism: Tachyglossus aculeatus (Australian echidna) (Eukaryotes > Animals > Mammals > Monotremata)
The steps and any description are KEGG's general ones. This genome's genes are matched to them by orthology.
Only part of this genome's gene assignments is listed here.
Class: Organismal Systems > Endocrine system

Interactions and regulation (reference wiring, genes placed by orthology):
  ATP inhibits TRPM4 and ABCC8.
  Calcium cation activates CAMK2A group (CAMK2A, CAMK2G, CAMK2B, CAMK2D).
  GCG activates GLP1R.
  ADCYAP1 activates ADCYAP1R1.
  ADCYAP1R1 activates GNAQ/GNA11/119946744 [GNA11].
  GNAQ/GNA11/119946744 [GNA11] activates PLCB2 group (PLCB2, PLCB1, PLCB4, PLCB3).
  PLCB2 group activates D-myo-Inositol 1,4,5-trisphosphate and Diacylglycerol.
  D-myo-Inositol 1,4,5-trisphosphate activates ITPR3.
  Diacylglycerol activates PRKCA/PRKCB/PRKCG.
  ADCY1 group (ADCY1, ADCY2, ADCY3, ADCY4, ADCY5, ADCY6, ADCY7, ADCY8, ADCY9) activates 3',5'-Cyclic AMP.
  3',5'-Cyclic AMP activates PRKACB/PRKACA and RAPGEF4.
  PRKACB/PRKACA activates CREB1 group (CREB1, ATF2, ATF4, CREB3, CREB3L2, CREB3L1, CREB3L4, CREB3L3, CREB5, ATF6B), CACNA1C group (CACNA1C, CACNA1D, CACNA1F, CACNA1S), PDX1 and ITPR3.
  PRKACB/PRKACA inhibits ABCC8.
  PDX1 induces expression of INS.
  CREB1 group induces expression of INS.
  RAPGEF4 activates the complex of RIMS2 + PCLO and RYR2.
  RAPGEF4 inhibits ABCC8.
  The complex of RIMS2 + PCLO activates RAB3A.
  CCK activates CCKAR.
  CCKAR activates GNAQ/GNA11/119946744 [GNA11].
  Acetylcholine activates CHRM3.
  CHRM3 activates GNAQ/GNA11/119946744 [GNA11].

Genes:
  ATP1A1 (119938023): sodium/potassium-transporting ATPase subunit alpha [K01539; EC 7.2.2.13]
  ATP1A3 (119946036): sodium/potassium-transporting ATPase subunit alpha [K01539; EC 7.2.2.13]
  119947389: sodium/potassium-transporting ATPase subunit alpha [K01539; EC 7.2.2.13]
  119947390: sodium/potassium-transporting ATPase subunit alpha [K01539; EC 7.2.2.13]
  ATP1B3 (119925146): sodium/potassium-transporting ATPase subunit beta [K01540]
  ATP1B4 (119930056): sodium/potassium-transporting ATPase subunit beta [K01540]
  ATP1B1 (119937940): sodium/potassium-transporting ATPase subunit beta [K01540]
  PRKCA (119937530): classical protein kinase C alpha type [K02677; EC 2.7.11.13]
  CHRM3 (119940944): muscarinic acetylcholine receptor M3 [K04131]
  CCKAR (119933606): cholecystokinin A receptor [K04194]
  PRKACB (119927388): protein kinase A [K04345; EC 2.7.11.11]
  PRKACA (119950232): protein kinase A [K04345; EC 2.7.11.11]
  RAPGEF4 (119932205): Rap guanine nucleotide exchange factor 4 [K04351]
  ATF4 (119937182): cyclic AMP-dependent transcription factor ATF-4 [K04374]
  ATF2 (119932164): cyclic AMP-dependent transcription factor ATF-2 [K04450]
  CAMK2A (119919699): calcium/calmodulin-dependent protein kinase (CaM kinase) II [K04515; EC 2.7.11.17]
  CAMK2G (119925404): calcium/calmodulin-dependent protein kinase (CaM kinase) II [K04515; EC 2.7.11.17]
  CAMK2B (119935067): calcium/calmodulin-dependent protein kinase (CaM kinase) II [K04515; EC 2.7.11.17]
  CAMK2D (119935597): calcium/calmodulin-dependent protein kinase (CaM kinase) II [K04515; EC 2.7.11.17]
  INS (119943512): insulin [K04526]
  STX1A (119939434): syntaxin 1A [K04560]
  GLP1R (119940646): glucagon-like peptide 1 receptor [K04581]
  ADCYAP1R1 (119936162): pituitary adenylate cyclase-activating polypeptide type I receptor [K04587]
  GNAQ (119947837): guanine nucleotide-binding protein G(q) subunit alpha [K04634]
  GNA11 (119919420): guanine nucleotide-binding protein subunit alpha-11 [K04635]
  119946744: guanine nucleotide-binding protein subunit alpha-11 [K04635]
  CACNA1C (119946470): voltage-dependent calcium channel L type alpha-1C [K04850]
  CACNA1D (119919957): voltage-dependent calcium channel L type alpha-1D [K04851]
  CACNA1F (119929550): voltage-dependent calcium channel L type alpha-1F [K04853]
  CACNA1S (119930412): voltage-dependent calcium channel L type alpha-1S [K04857]
  KCNMA1 (119925466): potassium large conductance calcium-activated channel subfamily M alpha member 1 [K04936]
  KCNMB1 (119919746): potassium large conductance calcium-activated channel subfamily M beta member 1 [K04937]
  KCNMB2 (119928780): potassium large conductance calcium-activated channel subfamily M beta member 2 [K04938]
  KCNMB4 (119936887): potassium large conductance calcium-activated channel subfamily M beta member 4 [K04941]
  KCNN1 (119950302): potassium intermediate/small conductance calcium-activated channel subfamily N member 1 [K04942]
  KCNN2 (119948155): potassium intermediate/small conductance calcium-activated channel subfamily N member 2 [K04943]
  KCNN4 (119945792): potassium intermediate/small conductance calcium-activated channel subfamily N member 4 [K04945]
  ITPR3 (119930914): inositol 1,4,5-triphosphate receptor type 3 [K04960]
  RYR2 (119940762): ryanodine receptor 2 [K04962]
  TRPM4 (119933239): transient receptor potential cation channel subfamily M member 4 [K04979]
  KCNJ11 (119943525): potassium inwardly-rectifying channel subfamily J member 11 [K05004]
  ABCC8 (119943379): ATP-binding cassette subfamily C (CFTR/MRP) member 8 [K05032]
  CCK (119950527): cholecystokinin [K05226]
  GIP (119933991): gastric inhibitory polypeptide [K05258]
  GCG (119932452): glucagon [K05259]
  ADCYAP1 (119928385): pituitary adenylate cyclase-activating polypeptide [K05262]
  PLCB2 (119920804): phosphatidylinositol phospholipase C, beta [K05858; EC 3.1.4.11]
  PLCB1 (119932112): phosphatidylinositol phospholipase C, beta [K05858; EC 3.1.4.11]
  PLCB4 (119932274): phosphatidylinositol phospholipase C, beta [K05858; EC 3.1.4.11]
  PLCB3 (119943647): phosphatidylinositol phospholipase C, beta [K05858; EC 3.1.4.11]
  CREB1 (119945405): cyclic AMP-responsive element-binding protein 1 [K05870]
  SLC2A1 (119928573): MFS transporter, SP family, solute carrier family 2 (facilitated glucose transporter), member 1 [K07299]
  SLC2A2 (119926199): MFS transporter, SP family, solute carrier family 2 (facilitated glucose transporter), member 2 [K07593]
  PDX1 (119941629): insulin promoter factor 1 [K07594]
  RAB3A (119950143): Ras-related protein Rab-3A [K07882]
  ADCY1 (119940015): adenylate cyclase 1 [K08041; EC 4.6.1.1]
  ADCY2 (119948923): adenylate cyclase 2 [K08042; EC 4.6.1.1]
  ADCY3 (119949275): adenylate cyclase 3 [K08043; EC 4.6.1.1]
  ADCY4 (119920895): adenylate cyclase 4 [K08044; EC 4.6.1.1]
  ADCY5 (119932261): adenylate cyclase 5 [K08045; EC 4.6.1.1]
  ADCY6 (119933229): adenylate cyclase 6 [K08046; EC 4.6.1.1]
  ADCY7 (119934308): adenylate cyclase 7 [K08047; EC 4.6.1.1]
  ADCY8 (119940268): adenylate cyclase 8 [K08048; EC 4.6.1.1]
  ADCY9 (119942302): adenylate cyclase 9 [K08049; EC 4.6.1.1]
  CREB5 (119944930): cyclic AMP-responsive element-binding protein 5 [K09047]
  CREB3 (119922901): cyclic AMP-responsive element-binding protein 3 [K09048]
  CREB3L2 (119933643): cyclic AMP-responsive element-binding protein 3 [K09048]
  CREB3L1 (119943363): cyclic AMP-responsive element-binding protein 3 [K09048]
  CREB3L4 (119947006): cyclic AMP-responsive element-binding protein 3 [K09048]
  CREB3L3 (119949635): cyclic AMP-responsive element-binding protein 3 [K09048]
  ATF6B (119947052): cyclic AMP-dependent transcription factor ATF-6 beta [K09049]
  GCK (119934110): glucokinase [K12407; EC 2.7.1.2]
  119928919: vesicle-associated membrane protein 2 [K13504]
  VAMP2 (119947312): vesicle-associated membrane protein 2 [K13504]
  RIMS2 (119926659): regulating synaptic membrane exocytosis protein 2 [K15297]
  PCLO (119921068): protein piccolo [K16882]
  SNAP25 (119932186): synaptosomal-associated protein 25 [K18211]
  119945965: synaptosomal-associated protein 25 [K18211]
  PRKCB (119941816): classical protein kinase C beta type [K19662; EC 2.7.11.13]
  PRKCG (119933556): classical protein kinase C gamma type [K19663; EC 2.7.11.13]
